# Fructose and mannose metabolism - Ixodes scapularis (black-legged tick)
KEGG pathway isc00051
Organism: Ixodes scapularis (black-legged tick) (Eukaryotes > Animals > other Arthropods > Chelicerates)
The steps and any description are KEGG's general ones. This genome's genes are matched to them by orthology.
Class: Metabolism > Carbohydrate metabolism

GDP-L-Fuc biosynthesis, GDP-Man => GDP-L-Fuc (module M01016, complete in this genome):
1. GDP-mannose => GDP-4-dehydro-6-deoxy-D-mannose. GDP-mannose <=> GDP-4-dehydro-6-deoxy-D-mannose + H2O (R00888, EC 4.2.1.47). Catalysed by GDPmannose 4,6-dehydratase: Gmd (115326793).
2. GDP-4-dehydro-6-deoxy-D-mannose => GDP-L-fucose. GDP-L-fucose + NADP+ <=> GDP-4-dehydro-6-deoxy-D-mannose + NADPH + H+ (R05692, EC 1.1.1.271). Catalysed by GDP-L-fucose synthase: Gmer (8038454).

GDP-Man biosynthesis, Man => GDP-Man (module M01015, partly present):
1. D-Mannose => D-Mannose 6-phosphate. ATP + D-Mannose <=> ADP + D-Mannose 6-phosphate (R01326, EC 2.7.1.1). Catalysed by hexokinase: Hex-A (115316021), 115319083, 121836698.
2. D-Mannose 6-phosphate <=> D-Mannose 1-phosphate. Reaction R01818. No gene is listed for this step.
3. D-Mannose 1-phosphate => GDP-mannose. GTP + D-Mannose 1-phosphate <=> Diphosphate + GDP-mannose (R00885, EC 2.7.7.13). Catalysed by mannose-1-phosphate guanylyltransferase: Gmppb (8032596), Gmppa (8043805).

Further reactions:
- D-Fructose => D-Fructose 6-phosphate. ATP + D-Fructose <=> ADP + D-Fructose 6-phosphate (R00760, EC 2.7.1.1). Catalysed by hexokinase: Hex-A, 115319083, 121836698.
- D-Fructose 1,6-bisphosphate => D-Fructose 6-phosphate. D-Fructose 1,6-bisphosphate + H2O <=> D-Fructose 6-phosphate + Orthophosphate (R00762, EC 3.1.3.11). Catalysed by fructose-1,6-bisphosphatase I: fbp (8052463).
- D-Fructose 1,6-bisphosphate <=> D-Glyceraldehyde 3-phosphate. D-Fructose 1,6-bisphosphate <=> Glycerone phosphate + D-Glyceraldehyde 3-phosphate (R01068, EC 4.1.2.13). Catalysed by fructose-bisphosphate aldolase, class I: Ald1 (8036199).
- D-Glyceraldehyde 3-phosphate <=> Glycerone phosphate (R01015, EC 5.3.1.1). Catalysed by triosephosphate isomerase (TIM): Tpi (8035390).
- D-Fructose 1-phosphate <=> Glycerone phosphate + D-Glyceraldehyde (R02568, EC 4.1.2.13). Catalysed by fructose-bisphosphate aldolase, class I: Ald1.
- D-Glyceraldehyde => D-Glyceraldehyde 3-phosphate. ATP + D-Glyceraldehyde <=> ADP + D-Glyceraldehyde 3-phosphate (R01059, EC 2.7.1.28). Catalysed by triose/dihydroxyacetone kinase / FAD-AMP lyase (cyclizing): 115328316.
- L-Fucose => L-Fucose 1-phosphate. ATP + L-Fucose <=> ADP + L-Fucose 1-phosphate (R03161, EC 2.7.1.52). Catalysed by fucokinase: 8043554.
- L-Fucose 1-phosphate <=> GDP-L-fucose. GTP + L-Fucose 1-phosphate <=> Diphosphate + GDP-L-fucose (R01951, EC 2.7.7.30). Catalysed by fucose-1-phosphate guanylyltransferase: 8031810.

Modules complete in this genome:
- GDP-L-Fuc biosynthesis, GDP-Man => GDP-L-Fuc (M01016)
